Organism: Setaria italica
Source: MapMan bin assignment (PLAZA 5.0)

Genes assigned to this bin (5):
Seita.7G199300, Seita.5G352700, Seita.3G194700, Seita.5G038200, Seita.4G286400

MapMan bin: Cell cycle organisation > cell cycle control > cyclin-dependent regulation > cyclin activities > cyclin (CYCB)
Identifier: 13.1.1.1.2
Parent bin: Cell cycle organisation > cell cycle control > cyclin-dependent regulation > cyclin activities
